Folate Metabolism in Buchnera aphidicola Cinara tujafilina
Subsystem of EMBL GEMs Buchnera aphidicola Cinara tujafilina, a genome-scale metabolic model of Buchnera aphidicola Cinara tujafilina. It holds 6 reactions and 1 gene.
The model file names no subsystems; reactions are grouped by the subsystem or pathway that their identifiers have in BiGG, VMH, KEGG or MetaCyc, so a group may be only a fragment of its pathway.

reaction | equation | compartment | EC | gene rule | PMID
DHFOR2: Dihydrofolate reductase | 7,8-Dihydrofolate + Nicotinamide adenine dinucleotide phosphate ⇌ Nicotinamide adenine dinucleotide phosphate - reduced + Folate | cytosol | - | - | -
FTHFLi: Formate-tetrahydrofolate ligase | ATP + Formate + 5,6,7,8-Tetrahydrofolate → 10-Formyltetrahydrofolate + ADP + Phosphate | cytosol | 6.3.4.3 | - | -
MTHFC: Methenyltetrahydrofolate cyclohydrolase | H2O + 5,10-Methenyltetrahydrofolate ⇌ 10-Formyltetrahydrofolate + H+ | cytosol | 3.5.4.9 | WP_013878022.1 | -
GLYCL: Glycine Cleavage System | Glycine + Nicotinamide adenine dinucleotide + 5,6,7,8-Tetrahydrofolate → CO2 + 5,10-Methylenetetrahydrofolate + Nicotinamide adenine dinucleotide - reduced + Ammonium | cytosol | 2.1.2.10 | - | -
MTHFD: Methylenetetrahydrofolate dehydrogenase (NADP) | 5,10-Methylenetetrahydrofolate + Nicotinamide adenine dinucleotide phosphate ⇌ 5,10-Methenyltetrahydrofolate + Nicotinamide adenine dinucleotide phosphate - reduced | cytosol | 1.5.1.5 | WP_013878022.1 | -
MTHFD2i: Methylenetetrahydrofolate dehydrogenase  NAD | 5,10-Methylenetetrahydrofolate + Nicotinamide adenine dinucleotide → 5,10-Methenyltetrahydrofolate + Nicotinamide adenine dinucleotide - reduced | cytosol | 1.5.1.15 | - | -